DNA replication in Aquamicrobium aerolatum DSM 21857

Class: Genetic information processing. Proteins placed by automatic annotation (unreviewed entries).

Member: ribonucleoside-diphosphate reductase (EC 1.17.4.1). Genes: SAMN03080618_01707 (A0A1I3M7Z7), SAMN03080618_01706 (A0A1I3M861)
  a 2'-deoxyribonucleoside 5'-diphosphate + [thioredoxin]-disulfide + H2O = a ribonucleoside 5'-diphosphate + [thioredoxin]-dithiol [RHEA:23252]
